Clusters of the STRING functional association network
Organism: Oryza sativa Japonica Group

Mixed, incl. S-type anion channel, and Cellular response to carbon dioxide: A0A0N7KHL0, A0A0P0V174, A0A0P0VCY3, A0A0P0W1X5, A0A0P0WA63, A0A0P0WTX6, Q0IR70_ORYSJ, Q0ITA8_ORYSJ, Q0JDB9_ORYSJ, Q0JKA9_ORYSJ, Q0JMY9_ORYSJ, Q2QSD5_ORYSJ, Q2QWH7_ORYSJ, LAC19, RAB16D, NAC077, Q5JMU8_ORYSJ, Q5W6C1_ORYSJ, Q5Z988_ORYSJ, GRF7, LAC9, Q6ZK52_ORYSJ, Q6ZLB6_ORYSJ, Q75G55_ORYSJ, Q7EYF8_ORYSJ, Q7G761_ORYSJ, STRK1, Q7XTX7_ORYSJ, Q7XUW8_ORYSJ, Q7XUZ9_ORYSJ, Q84M81_ORYSJ, Q84VG2_ORYSJ, ILL9, Q8H7P4_ORYSJ, Q8S7U2_ORYSJ, Q93V35_ORYSJ, LPR1, Q9FU86_ORYSJ, Q9LIU9_ORYSJ
Mixed, incl. S-type anion channel, and Cellular response to carbon dioxide: A0A0N7KHL0, A0A0P0V174, A0A0P0VCY3, A0A0P0W1X5, A0A0P0WTX6, Q0IR70_ORYSJ, Q0JDB9_ORYSJ, Q0JKA9_ORYSJ, Q0JMY9_ORYSJ, LAC19, Q5JMU8_ORYSJ, Q5W6C1_ORYSJ, Q5Z988_ORYSJ, GRF7, Q6ZLB6_ORYSJ, Q75G55_ORYSJ, Q7EYF8_ORYSJ, STRK1, Q7XTX7_ORYSJ, Q7XUW8_ORYSJ, Q7XUZ9_ORYSJ, Q84M81_ORYSJ, Q9LIU9_ORYSJ
Mostly uncharacterized, incl. Tyrosine-protein kinase, and Cytokinin-induced F-Box protein AT3G44326-like: A0A0P0VCY3, Q0IR70_ORYSJ, Q0JDB9_ORYSJ, Q0JKA9_ORYSJ, Q0JMY9_ORYSJ, LAC19, Q5JMU8_ORYSJ, Q5Z988_ORYSJ, GRF7, STRK1, Q7XUZ9_ORYSJ, Q9LIU9_ORYSJ
Mixed, incl. Tyrosine-protein kinase, and Laccase, third cupredoxin domain: A0A0P0VCY3, Q0IR70_ORYSJ, Q0JMY9_ORYSJ, LAC19, Q5JMU8_ORYSJ, STRK1, Q7XUZ9_ORYSJ
Mixed, incl. Cytokinin-induced F-Box protein AT3G44326-like, and Endosulphine: Q0JDB9_ORYSJ, Q0JKA9_ORYSJ, Q5Z988_ORYSJ, GRF7, Q9LIU9_ORYSJ
S-type anion channel, and Cellular response to carbon dioxide: A0A0N7KHL0, A0A0P0V174, A0A0P0W1X5, A0A0P0WTX6, Q5W6C1_ORYSJ, Q6ZLB6_ORYSJ, Q75G55_ORYSJ, Q7EYF8_ORYSJ, Q7XTX7_ORYSJ, Q7XUW8_ORYSJ, Q84M81_ORYSJ
Response to carbon dioxide, and Mammalian uncoordinated homology 13, domain 2: A0A0N7KHL0, A0A0P0W1X5, Q7EYF8_ORYSJ, Q7XTX7_ORYSJ, Q7XUW8_ORYSJ, Q84M81_ORYSJ
Mostly uncharacterized, incl. PTR2 family proton/oligopeptide symporter, conserved site, and Ferritin-like domain: A0A0P0WA63, Q0ITA8_ORYSJ, Q2QSD5_ORYSJ, Q2QWH7_ORYSJ, RAB16D, NAC077, LAC9, Q6ZK52_ORYSJ, Q7G761_ORYSJ, Q84VG2_ORYSJ, ILL9, Q8H7P4_ORYSJ, Q8S7U2_ORYSJ, Q93V35_ORYSJ, LPR1, Q9FU86_ORYSJ
Mixed, incl. Ferritin-like domain, and Tetraspanin, conserved site: A0A0P0WA63, Q6ZK52_ORYSJ, Q84VG2_ORYSJ, Q93V35_ORYSJ, Q9FU86_ORYSJ
Mixed, incl. IAA-Ala conjugate hydrolase activity, and Regulation of epidermal cell division: Q2QWH7_ORYSJ, NAC077, Q7G761_ORYSJ, ILL9, Q8H7P4_ORYSJ, LPR1
Mixed, incl. Peptidyl-lysine monomethylation, and Plastid-encoded plastid RNA polymerase complex: A0A0N7KMR2, A0A0P0VHU3, A0A0P0X107, A0A0P0X120, A0A0P0X2H7, A0A0P0XDC9, A0A0P0XI63, A0A0P0Y524, A0A0P0Y5T7, A0A0P0Y6C0, A0A0P0YA38, Q0D6Q9_ORYSJ, MRL7L, Q0DM76_ORYSJ, Q0DSK9_ORYSJ, Q0IMY5_ORYSJ, Q0IV61_ORYSJ, Q0IX68_ORYSJ, PTAC12, Q2QVA7_ORYSJ, Q2QYP9_ORYSJ, Q337E1_ORYSJ, OsJ_12008, Q5N6Y3_ORYSJ, MRL7, Q5VRK0_ORYSJ, Q5W6Y1_ORYSJ, Q5Z800_ORYSJ, GH3.7, Q6AVL0_ORYSJ, Q6ESK6_ORYSJ, Q6L5C3_ORYSJ, Q6Z2I7_ORYSJ, Q6Z5K4_ORYSJ, Q6ZCD2_ORYSJ, Q75IP7_ORYSJ, Q84Z62_ORYSJ, Q851X3_ORYSJ, OsJ_27130, Q8L459_ORYSJ, Q8L4K4_ORYSJ, Q94JF1_ORYSJ
Mixed, incl. Peptidyl-lysine monomethylation, and MINDY deubiquitinase: A0A0N7KMR2, A0A0P0X107, A0A0P0X120, A0A0P0XDC9, A0A0P0XI63, A0A0P0Y524, A0A0P0Y5T7, A0A0P0YA38, Q0D6Q9_ORYSJ, Q0DSK9_ORYSJ, Q2QVA7_ORYSJ, Q337E1_ORYSJ, Q5VRK0_ORYSJ, Q5W6Y1_ORYSJ, Q5Z800_ORYSJ, GH3.7, Q6ESK6_ORYSJ, Q6Z2I7_ORYSJ, Q6Z5K4_ORYSJ, Q6ZCD2_ORYSJ, Q8L459_ORYSJ, Q8L4K4_ORYSJ
Rubisco LSMT, substrate-binding domain superfamily, and MINDY deubiquitinase: A0A0N7KMR2, A0A0P0X107, A0A0P0X120, A0A0P0XDC9, A0A0P0XI63, A0A0P0Y524, Q0D6Q9_ORYSJ, Q2QVA7_ORYSJ, Q337E1_ORYSJ, Q5VRK0_ORYSJ, Q5W6Y1_ORYSJ, Q5Z800_ORYSJ, Q6ESK6_ORYSJ, Q6Z2I7_ORYSJ, Q6Z5K4_ORYSJ, Q8L459_ORYSJ, Q8L4K4_ORYSJ
MINDY deubiquitinase, and Rubisco LSMT, substrate-binding domain superfamily: A0A0N7KMR2, A0A0P0X107, A0A0P0X120, A0A0P0XDC9, A0A0P0XI63, Q5VRK0_ORYSJ, Q5Z800_ORYSJ, Q6Z2I7_ORYSJ, Q6Z5K4_ORYSJ, Q8L459_ORYSJ, Q8L4K4_ORYSJ
Mostly uncharacterized, incl. Signaling by Hippo, and MAP kinase kinase kinase activity: A0A0N7KC78, A0A0N7KPB6, A0A0P0UX71, A0A0P0V497, A0A0P0VA26, A0A0P0VKD8, A0A0P0VRL9, A0A0P0VRU9, A0A0P0VYL4, A0A0P0WLS1, A0A0P0XFD5, A0A0P0XR81, A0A0P0XZY4, A0A0P0Y175, A0A0P0Y950, B9FCR3_ORYSJ, B9FEH9_ORYSJ, B9FJP0_ORYSJ, B9FJU1_ORYSJ, C7J1S3_ORYSJ, Q0D536_ORYSJ, Q0D5S8_ORYSJ, Q0D5Z4_ORYSJ, Q0DG97_ORYSJ, Q0DLD5_ORYSJ, Q0ITY8_ORYSJ, Q0JD14_ORYSJ, Q0JK36_ORYSJ, Q0JK37_ORYSJ, Q109Q4_ORYSJ, Q10EQ9_ORYSJ, UROS, Q2QWQ9_ORYSJ, Q53WP8_ORYSJ, Q5JJU6_ORYSJ, Q5JJV2_ORYSJ, Q5SNF8_ORYSJ, Q5W6G8_ORYSJ, Q655C5_ORYSJ, Q6H527_ORYSJ, Q6L535_ORYSJ, Q6Z648_ORYSJ, Q6ZCW7_ORYSJ, Q6ZHF3_ORYSJ, Q75G93_ORYSJ, Q7EZ29_ORYSJ, Q7XF95_ORYSJ, Q7XR00_ORYSJ, Q8H4V7_ORYSJ, Q8H7M7_ORYSJ, Q8LRJ4_ORYSJ, Q9AUZ4_ORYSJ, Q9LGA5_ORYSJ
Salicylic acid biosynthetic process, and GH3 auxin-responsive promoter: A0A0P0Y5T7, A0A0P0YA38, Q0DSK9_ORYSJ, GH3.7, Q6ZCD2_ORYSJ
Mostly uncharacterized, incl. Signaling by Hippo, and MAP kinase kinase kinase activity: A0A0N7KC78, A0A0N7KPB6, A0A0P0UX71, A0A0P0V497, A0A0P0VA26, A0A0P0VKD8, A0A0P0VRL9, A0A0P0VRU9, A0A0P0VYL4, A0A0P0WLS1, A0A0P0XR81, A0A0P0Y175, A0A0P0Y950, B9FCR3_ORYSJ, B9FEH9_ORYSJ, B9FJU1_ORYSJ, Q0D536_ORYSJ, Q0D5S8_ORYSJ, Q0D5Z4_ORYSJ, Q0DG97_ORYSJ, Q0DLD5_ORYSJ, Q0ITY8_ORYSJ, Q0JD14_ORYSJ, Q0JK36_ORYSJ, Q0JK37_ORYSJ, Q109Q4_ORYSJ, Q10EQ9_ORYSJ, UROS, Q2QWQ9_ORYSJ, Q5JJU6_ORYSJ, Q5JJV2_ORYSJ, Q5SNF8_ORYSJ, Q5W6G8_ORYSJ, Q655C5_ORYSJ, Q6H527_ORYSJ, Q6L535_ORYSJ, Q6Z648_ORYSJ, Q6ZHF3_ORYSJ, Q75G93_ORYSJ, Q7EZ29_ORYSJ, Q7XF95_ORYSJ, Q7XR00_ORYSJ, Q8H4V7_ORYSJ, Q8H7M7_ORYSJ, Q8LRJ4_ORYSJ, Q9AUZ4_ORYSJ, Q9LGA5_ORYSJ
Mixed, incl. Plastid-encoded plastid RNA polymerase complex, and Thioredoxin-like fold domain-containing protein MRL7/MRL7L: A0A0P0VHU3, A0A0P0X2H7, A0A0P0Y6C0, MRL7L, Q0DM76_ORYSJ, Q0IMY5_ORYSJ, Q0IV61_ORYSJ, Q0IX68_ORYSJ, PTAC12, Q2QYP9_ORYSJ, OsJ_12008, Q5N6Y3_ORYSJ, MRL7, Q6AVL0_ORYSJ, Q6L5C3_ORYSJ, Q75IP7_ORYSJ, Q84Z62_ORYSJ, Q851X3_ORYSJ, OsJ_27130, Q94JF1_ORYSJ
Plastid-encoded plastid RNA polymerase complex, and rRNA primary transcript binding: A0A0P0X2H7, A0A0P0Y6C0, Q0DM76_ORYSJ, Q0IV61_ORYSJ, Q0IX68_ORYSJ, PTAC12, Q2QYP9_ORYSJ, Q5N6Y3_ORYSJ, Q6AVL0_ORYSJ, Q6L5C3_ORYSJ, Q75IP7_ORYSJ, Q84Z62_ORYSJ, OsJ_27130, Q94JF1_ORYSJ
Plastid-encoded plastid RNA polymerase complex, and Thioredoxin-like: Q0DM76_ORYSJ, Q0IX68_ORYSJ, PTAC12, Q5N6Y3_ORYSJ, Q6AVL0_ORYSJ, Q6L5C3_ORYSJ, OsJ_27130
Mostly uncharacterized, incl. Signaling by Hippo, and MAP kinase kinase kinase activity: A0A0N7KPB6, A0A0P0VA26, A0A0P0VKD8, A0A0P0VRL9, A0A0P0VRU9, A0A0P0VYL4, A0A0P0WLS1, A0A0P0XR81, A0A0P0Y175, A0A0P0Y950, B9FCR3_ORYSJ, B9FEH9_ORYSJ, B9FJU1_ORYSJ, Q0D536_ORYSJ, Q0D5Z4_ORYSJ, Q0DG97_ORYSJ, Q0DLD5_ORYSJ, Q0ITY8_ORYSJ, Q0JD14_ORYSJ, Q0JK36_ORYSJ, Q0JK37_ORYSJ, Q109Q4_ORYSJ, Q10EQ9_ORYSJ, UROS, Q2QWQ9_ORYSJ, Q5JJU6_ORYSJ, Q5JJV2_ORYSJ, Q5SNF8_ORYSJ, Q5W6G8_ORYSJ, Q655C5_ORYSJ, Q6H527_ORYSJ, Q6L535_ORYSJ, Q6Z648_ORYSJ, Q6ZHF3_ORYSJ, Q75G93_ORYSJ, Q7EZ29_ORYSJ, Q7XF95_ORYSJ, Q7XR00_ORYSJ, Q8H7M7_ORYSJ, Q8LRJ4_ORYSJ, Q9AUZ4_ORYSJ, Q9LGA5_ORYSJ
Mostly uncharacterized, incl. Signaling by Hippo, and Protein kinase, C-terminal: A0A0N7KPB6, A0A0P0VA26, A0A0P0VKD8, A0A0P0VRL9, A0A0P0VRU9, A0A0P0VYL4, A0A0P0WLS1, A0A0P0XR81, A0A0P0Y175, A0A0P0Y950, B9FCR3_ORYSJ, B9FJU1_ORYSJ, Q0D536_ORYSJ, Q0D5Z4_ORYSJ, Q0DG97_ORYSJ, Q0DLD5_ORYSJ, Q0ITY8_ORYSJ, Q0JD14_ORYSJ, Q0JK36_ORYSJ, Q0JK37_ORYSJ, Q109Q4_ORYSJ, Q10EQ9_ORYSJ, Q2QWQ9_ORYSJ, Q5JJU6_ORYSJ, Q5JJV2_ORYSJ, Q5SNF8_ORYSJ, Q5W6G8_ORYSJ, Q655C5_ORYSJ, Q6L535_ORYSJ, Q6Z648_ORYSJ, Q6ZHF3_ORYSJ, Q75G93_ORYSJ, Q7EZ29_ORYSJ, Q7XF95_ORYSJ, Q9AUZ4_ORYSJ, Q9LGA5_ORYSJ
Mixed, incl. Signaling by Hippo, and Protein furry/Tao3/Mor2: A0A0N7KPB6, A0A0P0VRL9, A0A0P0VRU9, A0A0P0VYL4, A0A0P0WLS1, A0A0P0Y950, B9FCR3_ORYSJ, B9FJU1_ORYSJ, Q0D536_ORYSJ, Q0DLD5_ORYSJ, Q0ITY8_ORYSJ, Q0JD14_ORYSJ, Q109Q4_ORYSJ, Q2QWQ9_ORYSJ, Q5JJU6_ORYSJ, Q5W6G8_ORYSJ, Q655C5_ORYSJ, Q6L535_ORYSJ, Q6Z648_ORYSJ, Q75G93_ORYSJ, Q7EZ29_ORYSJ, Q9AUZ4_ORYSJ, Q9LGA5_ORYSJ
Mixed, incl. Signaling by Hippo, and S1/P1 Nuclease: A0A0N7KPB6, A0A0P0VYL4, A0A0P0Y950, B9FCR3_ORYSJ, B9FJU1_ORYSJ, Q0ITY8_ORYSJ, Q0JD14_ORYSJ, Q109Q4_ORYSJ, Q2QWQ9_ORYSJ, Q5JJU6_ORYSJ, Q5W6G8_ORYSJ, Q655C5_ORYSJ, Q6L535_ORYSJ, Q6Z648_ORYSJ, Q75G93_ORYSJ, Q9AUZ4_ORYSJ, Q9LGA5_ORYSJ
Mixed, incl. Signaling by Hippo, and S1/P1 Nuclease: A0A0N7KPB6, A0A0P0VYL4, A0A0P0Y950, B9FCR3_ORYSJ, Q109Q4_ORYSJ, Q2QWQ9_ORYSJ, Q5JJU6_ORYSJ, Q655C5_ORYSJ, Q6Z648_ORYSJ, Q75G93_ORYSJ, Q9AUZ4_ORYSJ, Q9LGA5_ORYSJ
Gamma-tubulin complex, and Pentatricopeptide repeat domain: A0A0N7KCE8, A0A0N7KDH3, A0A0P0VJP8, A0A0P0VS67, A0A0P0VTQ9, A0A0P0W913, A0A0P0WEN6, A0A0P0WUY2, A0A0P0WXT3, A0A0P0X6C6, A0A0P0XMI4, A0A0P0XW80, A0A0P0Y558, A0A0P0YC23, A2ZU74_ORYSJ, A3A8S2_ORYSJ, C7J0X1_ORYSJ, TUBG2, Q0DWV7_ORYSJ, Q0J647_ORYSJ, Q0JAY9_ORYSJ, Q0JBZ2_ORYSJ, Q10AK3_ORYSJ, Q10HZ9_ORYSJ, Q10J33_ORYSJ, Q10L04_ORYSJ, ATP4_ORYSJ, Q2QLK4_ORYSJ, Q2RAY5_ORYSJ, Q2RBQ4_ORYSJ, Q5JL31_ORYSJ, Q5N752_ORYSJ, Q5NAB7_ORYSJ, Q5QN81_ORYSJ, Q5SND3_ORYSJ, Q5Z9G2_ORYSJ, Q60F24_ORYSJ, Q654Y7_ORYSJ, Q6ATD8_ORYSJ, Q6ETX2_ORYSJ, Q6H4U2_ORYSJ, Q6K8I3_ORYSJ, Q6YUS7_ORYSJ, Q6Z1D0_ORYSJ, Q6Z7E0_ORYSJ, Q6Z8Z5_ORYSJ, Q6ZD66_ORYSJ, Q6ZDB7_ORYSJ, Q7G3D2_ORYSJ, Q7XHS8_ORYSJ, Q7XN02_ORYSJ, Q7XNE0_ORYSJ, Q7XTN4_ORYSJ, Q852B7_ORYSJ, Q8H473_ORYSJ, rf1b, Q8LQM2_ORYSJ, Q8RUB8_ORYSJ, Q9LWW3_ORYSJ
Gamma-tubulin complex, and Pentatricopeptide repeat domain: A0A0P0VJP8, A0A0P0VS67, A0A0P0VTQ9, A0A0P0W913, A0A0P0WEN6, A0A0P0WXT3, A0A0P0X6C6, A0A0P0XMI4, A0A0P0XW80, A0A0P0YC23, A2ZU74_ORYSJ, A3A8S2_ORYSJ, C7J0X1_ORYSJ, TUBG2, Q0DWV7_ORYSJ, Q0J647_ORYSJ, Q0JAY9_ORYSJ, Q0JBZ2_ORYSJ, Q10J33_ORYSJ, Q10L04_ORYSJ, ATP4_ORYSJ, Q2QLK4_ORYSJ, Q2RAY5_ORYSJ, Q2RBQ4_ORYSJ, Q5N752_ORYSJ, Q5SND3_ORYSJ, Q5Z9G2_ORYSJ, Q60F24_ORYSJ, Q654Y7_ORYSJ, Q6ATD8_ORYSJ, Q6ETX2_ORYSJ, Q6H4U2_ORYSJ, Q6K8I3_ORYSJ, Q6YUS7_ORYSJ, Q6Z1D0_ORYSJ, Q6Z7E0_ORYSJ, Q6Z8Z5_ORYSJ, Q6ZDB7_ORYSJ, Q7G3D2_ORYSJ, Q7XHS8_ORYSJ, Q7XN02_ORYSJ, Q7XNE0_ORYSJ, Q852B7_ORYSJ, Q8H473_ORYSJ, rf1b
Mixed, incl. Gamma-tubulin complex, and Smr domain: A0A0P0VJP8, A0A0P0VS67, A0A0P0VTQ9, A0A0P0W913, A0A0P0WEN6, A0A0P0X6C6, A0A0P0XMI4, A0A0P0XW80, A0A0P0YC23, A2ZU74_ORYSJ, A3A8S2_ORYSJ, C7J0X1_ORYSJ, TUBG2, Q0J647_ORYSJ, Q0JAY9_ORYSJ, Q0JBZ2_ORYSJ, Q10J33_ORYSJ, ATP4_ORYSJ, Q2QLK4_ORYSJ, Q2RAY5_ORYSJ, Q2RBQ4_ORYSJ, Q5N752_ORYSJ, Q5SND3_ORYSJ, Q5Z9G2_ORYSJ, Q60F24_ORYSJ, Q6ATD8_ORYSJ, Q6ETX2_ORYSJ, Q6H4U2_ORYSJ, Q6K8I3_ORYSJ, Q6YUS7_ORYSJ, Q6Z1D0_ORYSJ, Q6Z7E0_ORYSJ, Q6Z8Z5_ORYSJ, Q6ZDB7_ORYSJ, Q7G3D2_ORYSJ, Q7XN02_ORYSJ, Q7XNE0_ORYSJ, Q852B7_ORYSJ, Q8H473_ORYSJ, rf1b
Mixed, incl. Gamma-tubulin complex, and Smr domain: A0A0P0VJP8, A0A0P0VS67, A0A0P0VTQ9, A0A0P0WEN6, A0A0P0X6C6, A0A0P0XMI4, A0A0P0XW80, A0A0P0YC23, A2ZU74_ORYSJ, A3A8S2_ORYSJ, C7J0X1_ORYSJ, TUBG2, Q0J647_ORYSJ, Q0JAY9_ORYSJ, Q0JBZ2_ORYSJ, Q10J33_ORYSJ, ATP4_ORYSJ, Q2QLK4_ORYSJ, Q2RAY5_ORYSJ, Q2RBQ4_ORYSJ, Q5N752_ORYSJ, Q5SND3_ORYSJ, Q60F24_ORYSJ, Q6ATD8_ORYSJ, Q6ETX2_ORYSJ, Q6H4U2_ORYSJ, Q6K8I3_ORYSJ, Q6YUS7_ORYSJ, Q6Z1D0_ORYSJ, Q6Z7E0_ORYSJ, Q6Z8Z5_ORYSJ, Q7XN02_ORYSJ, Q7XNE0_ORYSJ, Q852B7_ORYSJ, rf1b
Mixed, incl. Gamma-tubulin complex, and Smr domain: A0A0P0VJP8, A0A0P0VS67, A0A0P0VTQ9, A0A0P0WEN6, A0A0P0X6C6, A0A0P0XMI4, A0A0P0YC23, A3A8S2_ORYSJ, C7J0X1_ORYSJ, TUBG2, Q0JAY9_ORYSJ, Q0JBZ2_ORYSJ, Q10J33_ORYSJ, ATP4_ORYSJ, Q2QLK4_ORYSJ, Q2RAY5_ORYSJ, Q2RBQ4_ORYSJ, Q5N752_ORYSJ, Q5SND3_ORYSJ, Q60F24_ORYSJ, Q6ATD8_ORYSJ, Q6ETX2_ORYSJ, Q6H4U2_ORYSJ, Q6YUS7_ORYSJ, Q6Z1D0_ORYSJ, Q6Z7E0_ORYSJ, Q7XN02_ORYSJ, Q7XNE0_ORYSJ, Q852B7_ORYSJ, rf1b
Mixed, incl. Gamma-tubulin complex, and Smr domain: A0A0P0VJP8, A0A0P0VS67, A0A0P0WEN6, A0A0P0X6C6, A0A0P0XMI4, A0A0P0YC23, A3A8S2_ORYSJ, C7J0X1_ORYSJ, TUBG2, Q0JAY9_ORYSJ, Q0JBZ2_ORYSJ, Q10J33_ORYSJ, ATP4_ORYSJ, Q2QLK4_ORYSJ, Q2RAY5_ORYSJ, Q2RBQ4_ORYSJ, Q5SND3_ORYSJ, Q60F24_ORYSJ, Q6ATD8_ORYSJ, Q6H4U2_ORYSJ, Q6YUS7_ORYSJ, Q6Z1D0_ORYSJ, Q6Z7E0_ORYSJ, Q7XN02_ORYSJ, Q852B7_ORYSJ
Gamma-tubulin complex, and Smr domain: A0A0P0VJP8, A0A0P0WEN6, A0A0P0X6C6, A0A0P0XMI4, A0A0P0YC23, C7J0X1_ORYSJ, TUBG2, Q0JAY9_ORYSJ, Q0JBZ2_ORYSJ, Q10J33_ORYSJ, ATP4_ORYSJ, Q2QLK4_ORYSJ, Q2RAY5_ORYSJ, Q5SND3_ORYSJ, Q60F24_ORYSJ, Q6H4U2_ORYSJ, Q6YUS7_ORYSJ, Q6Z7E0_ORYSJ, Q7XN02_ORYSJ, Q852B7_ORYSJ
Gamma-tubulin complex, and Smr domain: A0A0P0VJP8, A0A0P0WEN6, A0A0P0XMI4, A0A0P0YC23, C7J0X1_ORYSJ, TUBG2, Q0JAY9_ORYSJ, Q0JBZ2_ORYSJ, Q10J33_ORYSJ, ATP4_ORYSJ, Q2QLK4_ORYSJ, Q60F24_ORYSJ, Q6H4U2_ORYSJ, Q6YUS7_ORYSJ, Q852B7_ORYSJ
Gamma-tubulin complex: A0A0P0VJP8, A0A0P0XMI4, A0A0P0YC23, C7J0X1_ORYSJ, TUBG2, Q0JAY9_ORYSJ, Q0JBZ2_ORYSJ, Q10J33_ORYSJ, Q60F24_ORYSJ, Q6H4U2_ORYSJ
Gamma tubulin complex component, C-terminal: A0A0P0VJP8, TUBG2, Q0JAY9_ORYSJ, Q0JBZ2_ORYSJ, Q60F24_ORYSJ
Pentatricopeptide repeat domain: A0A0N7KCE8, A0A0N7KDH3, A0A0P0Y558, Q10AK3_ORYSJ, Q5JL31_ORYSJ, Q5NAB7_ORYSJ, Q5QN81_ORYSJ, Q7XTN4_ORYSJ, Q8LQM2_ORYSJ, Q8RUB8_ORYSJ, Q9LWW3_ORYSJ
Mixed, incl. Mitochondrial mRNA modification, and Pentacotripeptide-repeat region of PRORP: A0A0N7KCE8, Q10AK3_ORYSJ, Q5NAB7_ORYSJ, Q5QN81_ORYSJ, Q8RUB8_ORYSJ, Q9LWW3_ORYSJ
Pentatricopeptide repeat domain: A0A0N7KDH3, A0A0P0Y558, Q5JL31_ORYSJ, Q7XTN4_ORYSJ, Q8LQM2_ORYSJ
Mixed, incl. Mature ribosome assembly, and Pentacotripeptide-repeat region of PRORP: A0A0P0WKQ7, B7ER51_ORYSJ, Q0J6Y7_ORYSJ, Q5VRC9_ORYSJ, Q8LNU0_ORYSJ, Q94JE2_ORYSJ
Mixed, incl. Mature ribosome assembly, and Endoribonuclease YbeY: A0A0N7KEW8, A0A0P0V087, A0A0P0V805, A0A0P0X177, A0A0P0X2V9, A0A0P0X4X2, A0A0P0XL78, A0A0P0YAY6, C7J2E5_ORYSJ, Q0IT03_ORYSJ, Q2QSI2_ORYSJ, Q2RBE0_ORYSJ, Q5JL28_ORYSJ, Q5NB67_ORYSJ, Q5ZBM5_ORYSJ, Q60EL9_ORYSJ, Q6H5D1_ORYSJ, Q6H5Z1_ORYSJ, Q6K957_ORYSJ, Q6YXY1_ORYSJ, Q6Z9I3_ORYSJ, Q94CZ7_ORYSJ, Q9FU74_ORYSJ, Q9FU75_ORYSJ, Q9FU80_ORYSJ
